Amino acid metabolism > biosynthesis > shikimate family > phenylalanine and tyrosine > prephenate aminotransferase (PPA-AT)
Daucus carota, MapMan bin assignment (PLAZA 5.0)

Identifier: 4.1.5.2.2
Parent bin: Amino acid metabolism > biosynthesis > shikimate family > phenylalanine and tyrosine

Genes assigned to this bin (1):
- DCAR_032171
